# Glycine, serine and threonine metabolism - Mustela lutreola (European mink)
KEGG pathway mlk00260
Organism: Mustela lutreola (European mink) (Eukaryotes > Animals > Mammals > Carnivora)
Projected from a reference pathway through KEGG orthologs, so not all of it need apply to this organism.
Class: Metabolism > Amino acid metabolism

Serine is derived from 3-phospho-D-glycerate, an intermediate of glycolysis, and glycine is derived from serine. Threonine is an essential amino acid, which animals cannot synthesize. In bacteria and plants, threonine is derived from aspartate.

[Serine biosynthesis, glycerate-3P => serine (module M00020, complete in this genome)]
Step 1: 3-Phospho-D-glycerate <=> 3-Phosphonooxypyruvate. 3-Phospho-D-glycerate + NAD+ <=> 3-Phosphonooxypyruvate + NADH + H+ (R01513, EC 1.1.1.95). Catalysed by D-3-phosphoglycerate dehydrogenase / 2-oxoglutarate reductase: PHGDH (131809599).
Step 2: 3-Phosphonooxypyruvate <=> O-Phospho-L-serine. O-Phospho-L-serine + 2-Oxoglutarate <=> 3-Phosphonooxypyruvate + L-Glutamate (R04173, EC 2.6.1.52). Catalysed by phosphoserine aminotransferase: PSAT1 (131812669), 131830618.
Step 3: O-Phospho-L-serine => L-Serine. O-Phospho-L-serine + H2O <=> L-Serine + Orthophosphate (R00582, EC 3.1.3.3). Catalysed by phosphoserine phosphatase: PSPH (131819625).

[Betaine biosynthesis, choline => betaine (module M00555, complete in this genome)]
Step 1: Choline => Betaine aldehyde. Choline + Acceptor <=> Betaine aldehyde + Reduced acceptor (R01025, EC 1.1.99.1). Catalysed by choline dehydrogenase: CHDH (131824040).
Step 2: Betaine aldehyde => Betaine. Betaine aldehyde + NAD+ + H2O <=> Betaine + NADH + 2 H+ (R02565, EC 1.2.1.8). Catalysed by aldehyde dehydrogenase family 7 member A1: ALDH7A1 (131832544). Alternatively: Betaine aldehyde + NADP+ + H2O <=> Betaine + NADPH + 2 H+ (R02566, EC 1.2.1.8). Catalysed by aldehyde dehydrogenase family 7 member A1: ALDH7A1.

[Glycine cleavage system (module M00621, complete in this genome)]
Step 1: Glycine + Lipoylprotein <=> [Protein]-S8-aminomethyldihydrolipoyllysine + CO2 (R03425, EC 1.4.4.2). Catalysed by glycine cleavage system P protein (glycine dehydrogenase): GLDC (131812233).
Step 2: [Protein]-S8-aminomethyldihydrolipoyllysine + Tetrahydrofolate <=> Dihydrolipoylprotein + 5,10-Methylenetetrahydrofolate + Ammonia (R04125, EC 2.1.2.10). Catalysed by glycine cleavage system T protein (aminomethyltransferase): AMT (131823930).
Step 3: Dihydrolipoylprotein => Lipoylprotein. Dihydrolipoylprotein + NAD+ <=> Lipoylprotein + NADH + H+ (R03815, EC 1.8.1.4). Catalysed by dihydrolipoyl dehydrogenase: DLD (131829233).
Step 4: From the substrate of step 2: Glycine + Tetrahydrofolate => Ammonia + 5,10-Methylenetetrahydrofolate. Glycine + Tetrahydrofolate + NAD+ <=> 5,10-Methylenetetrahydrofolate + Ammonia + CO2 + NADH + H+ (R01221, EC 1.4.1.27). Catalysed by glycine cleavage system P protein (glycine dehydrogenase): GLDC; dihydrolipoyl dehydrogenase: DLD; glycine cleavage system T protein (aminomethyltransferase): AMT; glycine cleavage system H protein: GCSH (131817486).

[Betaine metabolism, animals, betaine => glycine (module M00974, complete in this genome)]
Step 1: Betaine => N,N-Dimethylglycine. Betaine + L-Homocysteine <=> N,N-Dimethylglycine + L-Methionine (R02821, EC 2.1.1.5). Catalysed by betaine-homocysteine S-methyltransferase: BHMT (131832393).
Step 2: N,N-Dimethylglycine => Sarcosine. N,N-Dimethylglycine + Tetrahydrofolate + Electron-transferring flavoprotein <=> Sarcosine + 5,10-Methylenetetrahydrofolate + Reduced electron-transferring flavoprotein (R01565, EC 1.5.8.4). Catalysed by dimethylglycine dehydrogenase: DMGDH (131832392).
Step 3: Sarcosine => Glycine. Sarcosine + Tetrahydrofolate + Electron-transferring flavoprotein <=> Glycine + 5,10-Methylenetetrahydrofolate + Reduced electron-transferring flavoprotein (R00611, EC 1.5.8.3). Catalysed by sarcosine dehydrogenase: SARDH (131812505).

[Cysteine biosynthesis, homocysteine + serine => cysteine (module M00338, complete in this genome)]
Step 1: L-Serine + L-Homocysteine => L-Cystathionine. L-Serine + L-Homocysteine <=> L-Cystathionine + H2O (R01290, EC 4.2.1.22). Catalysed by cystathionine beta-synthase: CBS (131825423).
Step 2: L-Cystathionine <=> L-Cysteine. L-Cystathionine + H2O <=> L-Cysteine + Ammonia + 2-Oxobutanoate (R01001, EC 4.4.1.1). Catalysed by cystathionine gamma-lyase: CTH (131809892).

[Creatine pathway (module M00047, complete in this genome)]
Step 1: L-Arginine => Guanidinoacetate. L-Arginine + Glycine <=> L-Ornithine + Guanidinoacetate (R00565, EC 2.1.4.1). Catalysed by glycine amidinotransferase: GATM (131836233).
Step 2: Guanidinoacetate => Creatine. S-Adenosyl-L-methionine + Guanidinoacetate <=> S-Adenosyl-L-homocysteine + Creatine (R01883, EC 2.1.1.2). Catalysed by guanidinoacetate N-methyltransferase: GAMT (131823198).
Step 3: Creatine => Phosphocreatine. ATP + Creatine <=> ADP + Phosphocreatine (R01881, EC 2.7.3.2). Catalysed by creatine kinase: CKMT2 (131832413), CKMT1A (131836199), CKB (131837027); creatine kinase M-type: CKM (131818473).
Step 4: Phosphocreatine => Creatinine. Phosphocreatine <=> Creatinine + Orthophosphate (R07420). Non-enzymatic.

[Further reactions]
- Sarcosine => Glycine. Sarcosine + H2O + Oxygen <=> Glycine + Formaldehyde + Hydrogen peroxide (R00610, EC 1.5.3.1). Catalysed by sarcosine oxidase / L-pipecolate oxidase: PIPOX (131816621).
- Glycine <=> L-Serine. 5,10-Methylenetetrahydrofolate + Glycine + H2O <=> Tetrahydrofolate + L-Serine (R00945, EC 2.1.2.1). Catalysed by glycine hydroxymethyltransferase: SHMT2 (131838567), SHMT1 (131816749).
- L-Serine => Pyruvate. L-Serine <=> Pyruvate + Ammonia (R00220, EC 4.3.1.17, 4.3.1.19). Catalysed by L-serine/L-threonine ammonia-lyase: SDS (131811119), SDSL (131811550).
- L-Threonine <=> Glycine. L-Threonine <=> Glycine + Acetaldehyde (R00751, EC 4.1.2.48). Catalysed by threonine aldolase: 131816674.
- Glycine => Glyoxylate. Glycine + H2O + Oxygen <=> Glyoxylate + Ammonia + Hydrogen peroxide (R00366, EC 1.4.3.3). Catalysed by D-amino-acid oxidase: DAO (131811459).
- Glycine <=> Sarcosine. S-Adenosyl-L-methionine + Glycine <=> S-Adenosyl-L-homocysteine + Sarcosine (R00367, EC 2.1.1.20). Catalysed by glycine N-methyltransferase: GNMT (131833992).
- Glycine <=> L-2-Amino-3-oxobutanoic acid. Acetyl-CoA + Glycine <=> CoA + L-2-Amino-3-oxobutanoic acid (R00371, EC 2.3.1.29). Catalysed by glycine C-acetyltransferase: GCAT (131839458).
- Aminoacetone => Methylglyoxal. Aminoacetone + H2O + Oxygen <=> Methylglyoxal + Ammonia + Hydrogen peroxide (R02529, EC 1.4.3.21, 1.4.3.4). Catalysed by monoamine oxidase: MAOB (131821712), 131822198; primary-amine oxidase: AOC2 (131816139), 131816380, 131816429.
- Glycine <=> Glyoxylate. Glycine + 2-Oxoglutarate <=> Glyoxylate + L-Glutamate (R00372, EC 2.6.1.44). Catalysed by alanine-glyoxylate transaminase / (R)-3-amino-2-methylpropionate-pyruvate transaminase: AGXT2 (131831648); alanine-glyoxylate transaminase / serine-glyoxylate transaminase / serine-pyruvate transaminase: AGXT (131827257).
- Glycine => 5-Aminolevulinate. Succinyl-CoA + Glycine <=> 5-Aminolevulinate + CoA + CO2 (R00830, EC 2.3.1.37). Catalysed by 5-aminolevulinate synthase: ALAS2 (131821537), ALAS1 (131823999).
- Glycine <=> L-Allothreonine. L-Allothreonine <=> Glycine + Acetaldehyde (R06171, EC 4.1.2.48). Catalysed by threonine aldolase: 131816674.
- L-Threonine => 2-Oxobutanoate. L-Threonine <=> 2-Oxobutanoate + Ammonia (R00996, EC 4.3.1.19). Catalysed by L-serine/L-threonine ammonia-lyase: SDS, SDSL.
- L-Threonine => L-2-Amino-3-oxobutanoic acid. L-Threonine + NAD+ <=> L-2-Amino-3-oxobutanoic acid + NADH + H+ (R01465, EC 1.1.1.103). Catalysed by threonine 3-dehydrogenase: 131833693.
- L-Serine <=> Hydroxypyruvate. L-Serine + Pyruvate <=> Hydroxypyruvate + L-Alanine (R00585, EC 2.6.1.51). Catalysed by alanine-glyoxylate transaminase / serine-glyoxylate transaminase / serine-pyruvate transaminase: AGXT.
- L-Serine <=> Glycine. L-Serine + Glyoxylate <=> Hydroxypyruvate + Glycine (R00588, EC 2.6.1.45). Catalysed by alanine-glyoxylate transaminase / serine-glyoxylate transaminase / serine-pyruvate transaminase: AGXT.
- L-Serine <=> D-Serine (R00589, EC 5.1.1.18). Catalysed by serine racemase: SRR (131817047).
- L-Serine => L-Cysteine. L-Serine + Hydrogen sulfide <=> L-Cysteine + H2O (R00891, EC 4.2.1.22). Catalysed by cystathionine beta-synthase: CBS.
- D-Glycerate <=> Hydroxypyruvate. D-Glycerate + NAD+ <=> Hydroxypyruvate + NADH + H+ (R01388, EC 1.1.1.81). Catalysed by glyoxylate/hydroxypyruvate reductase: GRHPR (131812206).
- D-Glycerate <=> Hydroxypyruvate. D-Glycerate + NADP+ <=> Hydroxypyruvate + NADPH + H+ (R01392, EC 1.1.1.79, 1.1.1.81). Catalysed by glyoxylate/hydroxypyruvate reductase: GRHPR.
- D-Glycerate => 2-Phospho-D-glycerate. D-Glycerate + ATP <=> 2-Phospho-D-glycerate + ADP (R08572, EC 2.7.1.165). Catalysed by glycerate 2-kinase: GLYCTK (131824001).
- 2-Phospho-D-glycerate <=> 3-Phospho-D-glycerate (R01518, EC 5.4.2.11). Catalysed by 2,3-bisphosphoglycerate-dependent phosphoglycerate mutase: PGAM1 (131828584), PGAM2 (131829208); bisphosphoglycerate/phosphoglycerate mutase: BPGM (131829792).

[Compounds on the reference map, across all species]
CO2; Ammonia; Pyruvate; Glycine; Glyoxylate; L-Aspartate; L-Serine; L-Tryptophan; L-Cysteine; Tetrahydrofolate; 2-Oxobutanoate; Choline; 5,10-Methylenetetrahydrofolate; Hydroxypyruvate; L-Threonine; 3-Phospho-D-glycerate; Sarcosine; D-Glycerate; L-Homoserine; Creatine; 5-Aminolevulinate; L-Aspartate 4-semialdehyde; Methylglyoxal; Betaine aldehyde; Guanidinoacetate; 2-Phospho-D-glycerate; Betaine; D-Serine; 1,3-Diaminopropane; O-Phospho-L-serine; N,N-Dimethylglycine; O-Phospho-L-homoserine; [Protein]-S8-aminomethyldihydrolipoyllysine; Aminoacetone; Lipoylprotein; L-Cystathionine; Phosphatidylserine; Dihydrolipoylprotein; 4-Phospho-L-aspartate; (R)-1-Aminopropan-2-ol; 3-Phosphonooxypyruvate; L-2,4-Diaminobutanoate; L-2-Amino-3-oxobutanoic acid; L-Allothreonine; Ectoine; N(gamma)-Acetyldiaminobutyrate; 5-Hydroxyectoine; N(alpha)-Acetyl-L-2,4-diaminobutyrate

[Modules complete in this genome]
- Serine biosynthesis, glycerate-3P => serine (M00020)
- Cysteine biosynthesis, homocysteine + serine => cysteine (M00338)
- Creatine pathway (M00047)
- Betaine biosynthesis, choline => betaine (M00555)
- Glycine cleavage system (M00621)
- Betaine metabolism, animals, betaine => glycine (M00974)

[Related pathways]
- Glycolysis / Gluconeogenesis; Citrate cycle (TCA cycle); Purine metabolism; Alanine, aspartate and glutamate metabolism; Cysteine and methionine metabolism; Valine, leucine and isoleucine biosynthesis; Arginine and proline metabolism; D-Amino acid metabolism; Glycerophospholipid metabolism; Sphingolipid metabolism; Pyruvate metabolism; Glyoxylate and dicarboxylate metabolism; Propanoate metabolism; Porphyrin metabolism; Sulfur metabolism
